Nucleotide metabolism > purines > extracellular ATP > adenosine proton symporter (ENT3)
Gossypium hirsutum, MapMan bin assignment (PLAZA 5.0)

Identifier: 6.1.6.3
Parent bin: Nucleotide metabolism > purines > extracellular ATP

Genes assigned to this bin (6):
- Gohir.A06G137000
- Gohir.A13G057500
- Gohir.D06G127400
- Gohir.D06G127500
- Gohir.D11G298300
- Gohir.D13G064600
